A KEGG organism pathway
Organism: Trachymyrmex cornetzi (Eukaryotes > Animals > Insects > Hymenoptera)
Genes are placed on KEGG's reference pathway by orthology. The organism may not use every step.
Only part of this genome's gene assignments is listed here.

Genes
* 108769787: ubiquitin-conjugating enzyme E2 R [K02207; EC 2.3.2.23]
* RpL40 (108767976): ubiquitin-large subunit ribosomal protein L40e [K02927]
* RpS27A (108758970): ubiquitin-small subunit ribosomal protein S27Ae [K02977]
* SkpA (108762938): S-phase kinase-associated protein 1 [K03094]
* 108761134: TNF receptor-associated factor 6 [K03175; EC 2.3.2.27]
* Uba1 (108762087): ubiquitin-activating enzyme E1 [K03178; EC 6.2.1.45]
* Cul1 (108768025): cullin 1 [K03347]
* shtd (108768864): anaphase-promoting complex subunit 1 [K03348]
* morula (108763040): anaphase-promoting complex subunit 2 [K03349]
* Cdc27 (108758913): anaphase-promoting complex subunit 3 [K03350]
* ida (108768546): anaphase-promoting complex subunit 5 [K03352]
* Cdc16 (108758318): anaphase-promoting complex subunit 6 [K03353]
* APC7 (108765453): anaphase-promoting complex subunit 7 [K03354]
* Cdc23 (108769548): anaphase-promoting complex subunit 8 [K03355]
* APC10 (108765142): anaphase-promoting complex subunit 10 [K03357]
* lmgA (108763554): anaphase-promoting complex subunit 11 [K03358]
* 108771148: anaphase-promoting complex subunit 12 [K03359]
* slmb (108765782): F-box and WD-40 domain protein 1/11 [K03362]
* fzy (108763348): cell division cycle 20, cofactor of APC complex [K03363]
* Roc1a (108762018): E3 ubiquitin-protein ligase RBX1 [K03868; EC 2.3.2.32]
* Cul3 (108770160): cullin 3 [K03869]
* Cul2 (108765948): cullin 2 [K03870]
* 108762902: von Hippel-Lindau disease tumor supressor [K03871]
* EloC (108758232): elongin-C [K03872]
* Skp2 (108761648): F-box and leucine-rich repeat protein 1 (S-phase kinase-associated protein 2) [K03875]
* 108759746: E3 ubiquitin-protein ligase SIAH1 [K04506; EC 2.3.2.27]
* Ubc10 (108770162): ubiquitin-conjugating enzyme E2 L3 [K04552; EC 2.3.2.23]
* 108768870: ubiquitin-conjugating enzyme E2 J2 [K04554; EC 2.3.2.23]
* Ubc7 (108757771): ubiquitin-conjugating enzyme E2 G2 [K04555; EC 2.3.2.23]
* park (108770690): parkin [K04556; EC 2.3.2.31]
* Ubc4 (108766815): ubiquitin-conjugating enzyme (huntingtin interacting protein 2) [K04649; EC 2.3.2.23]
* Smurf (108770553): E3 ubiquitin ligase SMURF1/2 [K04678; EC 2.3.2.26]
* Su(var)2-10 (108759507): E3 SUMO-protein ligase PIAS1 [K04706; EC 2.3.2.-]
* Cbl (108758192): E3 ubiquitin-protein ligase CBL [K04707; EC 2.3.2.27]
* Su(dx) (108758905): NEDD4-like E3 ubiquitin-protein ligase WWP1 [K05633; EC 2.3.2.26]
* vih (108759098): ubiquitin-conjugating enzyme E2 C [K06688; EC 2.3.2.23]
* eff (108760516): ubiquitin-conjugating enzyme E2 D [K06689; EC 2.3.2.23]
* RhoBTB (108758412): Rho-related BTB domain-containing protein 1/2 [K07868]
* STUB1 (108764105): STIP1 homology and U-box containing protein 1 [K09561; EC 2.3.2.27]
* 108758407: E3 ubiquitin-protein ligase RFWD2 [K10143; EC 2.3.2.27]
* Rchy1 (108765679): RING finger and CHY zinc finger domain-containing protein 1 [K10144; EC 2.3.2.27]
* ago (108759340): F-box and WD-40 domain protein 7 [K10260]
* Keap1 (108764267): kelch-like protein 19 [K10456]
* abo (108759311): de-etiolated-1 [K10571]
* Ube2g1 (108769674): ubiquitin-conjugating enzyme E2 G1 [K10575; EC 2.3.2.23]
* UbcE2H (108767707): ubiquitin-conjugating enzyme E2 H [K10576; EC 2.3.2.23]
* 108768446: ubiquitin-conjugating enzyme E2 J1 [K10578; EC 2.3.2.23]
* UbcE2M (108764855): ubiquitin-conjugating enzyme E2 M [K10579; EC 2.3.2.34]
* 108763359: ubiquitin-conjugating enzyme E2 N [K10580; EC 2.3.2.23]
* 108769359: ubiquitin-conjugating enzyme E2 O [K10581; EC 2.3.2.24]
* 108760645: ubiquitin-conjugating enzyme E2 S [K10583; EC 2.3.2.23]
* Bruce (108767870): baculoviral IAP repeat-containing protein 6 (apollon) [K10586; EC 2.3.2.23]
* Ube3a (108770238): ubiquitin-protein ligase E3 A [K10587; EC 2.3.2.26]
* 108759949: ubiquitin-protein ligase E3 B [K10588; EC 2.3.2.26]
* 108762722: ubiquitin-protein ligase E3 C [K10589; EC 2.3.2.26]
* ctrip (108762169): E3 ubiquitin-protein ligase TRIP12 [K10590; EC 2.3.2.26]
* Nedd4 (108769636): E3 ubiquitin-protein ligase NEDD4 [K10591; EC 2.3.2.26]
* HUWE1 (108767055): E3 ubiquitin-protein ligase HUWE1 [K10592; EC 2.3.2.26]
* hyd (108768867): E3 ubiquitin-protein ligase EDD1 [K10593; EC 2.3.2.26]
* HERC2 (108765709): E3 ubiquitin-protein ligase HERC2 [K10595; EC 2.3.2.26]
* Ube4B (108763405): ubiquitin conjugation factor E4 B [K10597; EC 2.3.2.27]
* 108757795: peptidyl-prolyl cis-trans isomerase-like 2 [K10598; EC 5.2.1.8]
* Prp19 (108758656): pre-mRNA-processing factor 19 [K10599; EC 2.3.2.27]
* 108768343: U-box domain-containing protein 5 [K10600; EC 2.3.2.27]
* sip3 (108768616): E3 ubiquitin-protein ligase synoviolin [K10601; EC 2.3.2.27]
* Fancl (108766401): E3 ubiquitin-protein ligase FANCL [K10606; EC 2.3.2.27]
* 108767228: tripartite motif-containing protein 37 [K10608; EC 2.3.2.27]
* Cul4 (108763492): cullin 4 [K10609]
* pic (108759763): DNA damage-binding protein 1 [K10610]
* Cul5 (108763804): cullin 5 [K10612]
* Aos1 (108765026): ubiquitin-like 1-activating enzyme E1 A [K10684; EC 6.2.1.45]
* Uba2 (108769867): ubiquitin-like 1-activating enzyme E1 B [K10685; EC 6.2.1.45]
* Uba3 (108762842): NEDD8-activating enzyme E1 [K10686; EC 6.2.1.64]
* 108769369: ubiquitin-conjugating enzyme E2 W [K10688; EC 2.3.2.23, 2.3.2.25]
* 108758325: anaphase-promoting complex subunit 13 [K12456]
* Diap2 (108758002): baculoviral IAP repeat-containing protein 2/3 [K16060]
* Ubc2 (108769116): ubiquitin-conjugating enzyme E2 E [K20217; EC 2.3.2.23]
* 108764674: anaphase-promoting complex subunit 15 [K25228]

Name of this pathway: Ubiquitin mediated proteolysis - Trachymyrmex cornetzi
KEGG pathway tcz04120
Class: Genetic Information Processing > Folding, sorting and degradation

Protein ubiquitination plays an important role in eukaryotic cellular processes. It mainly functions as a signal for 26S proteasome dependent protein degradation. The addition of ubiquitin to proteins being degraded is performed by a reaction cascade consisting of three enzymes, named E1 (ubiquitin activating enzyme), E2 (ubiquitin conjugating enzyme), and E3 (ubiquitin ligase). Each E3 has specificity to its substrate, or proteins to be targeted by ubiquitination. Many E3s are discovered in eukaryotes and they are classified into four types: HECT type, U-box type, single RING-finger type, and multi-subunit RING-finger type. Multi-subunit RING-finger E3s are exemplified by cullin-Rbx E3s and APC/C. They consist of a RING-finger-containing subunit (RBX1 or RBX2) that functions to bind E2s, a scaffold-like cullin molecule, adaptor proteins, and a target recognizing subunit that binds substrates.
